A KEGG organism pathway
Organism: Pseudemcibacter aquimaris (Prokaryotes > Bacteria > Alphaproteobacteria > Pseudemcibacter)
Derived from the reference map by orthology, which does not show that the pathway is active here.

[Reactions]
2,5-Dichloro-carboxymethylenebut-2-en-4-olide => 2,5-Dichloro-4-oxohex-2-enedioate. 2,5-Dichloro-carboxymethylenebut-2-en-4-olide + H2O <=> 2,5-Dichloro-4-oxohex-2-enedioate (R06835, EC 3.1.1.45). Catalysed by carboxymethylenebutenolidase: KW060_10200.
cis-2-Chloro-4-carboxymethylenebut-2-en-1,4-olide => 2-Chloromaleylacetate. cis-2-Chloro-4-carboxymethylenebut-2-en-1,4-olide + H2O <=> 2-Chloromaleylacetate (R05511, EC 3.1.1.45). Catalysed by carboxymethylenebutenolidase: KW060_10200.
trans-4-Carboxymethylenebut-2-en-4-olide => 2-Maleylacetate. trans-4-Carboxymethylenebut-2-en-4-olide + H2O <=> 2-Maleylacetate (R06838, EC 3.1.1.45). Catalysed by carboxymethylenebutenolidase: KW060_10200.
cis-4-Carboxymethylenebut-2-en-4-olide => 2-Maleylacetate. cis-4-Carboxymethylenebut-2-en-4-olide + H2O <=> 2-Maleylacetate (R03893, EC 3.1.1.45). Catalysed by carboxymethylenebutenolidase: KW060_10200.
Protoanemonin => cis-Acetylacrylate. Protoanemonin + H2O <=> cis-Acetylacrylate (R05510, EC 3.1.1.45). Catalysed by carboxymethylenebutenolidase: KW060_10200.
2,3,5-Trichlorodienelactone => 2,3,5-Trichloromaleylacetate. 2,3,5-Trichlorodienelactone + H2O <=> 2,3,5-Trichloromaleylacetate (R09136, EC 3.1.1.45). Catalysed by carboxymethylenebutenolidase: KW060_10200.

The pathway described above: Chlorocyclohexane and chlorobenzene degradation - Pseudemcibacter aquimaris
KEGG pathway paqi00361
Class: Metabolism > Xenobiotics biodegradation and metabolism
